Pathway: Cationic antimicrobial peptide (CAMP) resistance - Picosynechococcus sp. PCC 7002
KEGG pathway syp01503
Organism: Picosynechococcus sp. PCC 7002 (Prokaryotes > Bacteria > Cyanobacteriota > Picosynechococcus)
Projected from a reference pathway through KEGG orthologs, so not all of it need apply to this organism.
Class: Human Diseases > Drug resistance: antimicrobial

## Interactions and regulation (reference wiring, genes placed by orthology)
lpxA activates KDO2-lipid A.

## Genes
amiC (SYNPCC7002_A0578): N-acetylmuramoyl-L-alanine amidase [K01448; EC 3.5.1.28]
SYNPCC7002_A0584: N-acetylmuramoyl-L-alanine amidase [K01448; EC 3.5.1.28]
lpxA (SYNPCC7002_A0069): acyl-[acyl-carrier-protein]--UDP-N-acetylglucosamine O-acyltransferase [K00677; EC 2.3.1.129]
